Organism: Acinetobacter schindleri NIPH 900. Proteins placed by automatic annotation (unreviewed entries).

Member: aconitate hydratase (EC 4.2.1.3); 2-methylisocitrate dehydratase (EC 4.2.1.99). Genes: F965_02156 (N8Y0H0)
  citrate = D-threo-isocitrate [RHEA:10336]
  (2S,3R)-3-hydroxybutane-1,2,3-tricarboxylate = 2-methyl-cis-aconitate + H2O [RHEA:17941]
Member: methylisocitrate lyase (EC 4.1.3.30). Genes: prpB (F965_00683, N8XVW4)
  (2S,3R)-3-hydroxybutane-1,2,3-tricarboxylate = pyruvate + succinate [RHEA:16809]

Pathway: propanoate degradation (organic acid metabolism) in Acinetobacter schindleri NIPH 900.
